MapMan bin: DNA damage response > base excision repair (BER) > uracil repair DNA glycosylase (UNG)
Species: Aegilops tauschii
Database: MapMan bin assignment (PLAZA 5.0)
Identifier: 14.5.9
Parent bin: DNA damage response > base excision repair (BER)

Genes assigned to this bin (1):
- AET2Gv21206800
